A KEGG organism pathway
Organism: Styela clava (leathery sea squirt) (Eukaryotes > Animals > other Chordates > Tunicates)
Projected from a reference pathway through KEGG orthologs, so not all of it need apply to this organism.

## Interactions and regulation (reference wiring, genes placed by orthology)
- Key: -> activation, -| inhibition, => induced expression, =| repressed expression, --- binding, -+- dissociation, ..> indirect effect, -/- lost interaction, ... state change.
- 120342369 [COL2A] group (120342369 [COL2A], 120328573 [COL4A], 120328994 [COL4A], 120339502 [COL6A], 120346134 [COL6A], 120346184 [COL6A], 120334166 [COL9A]) -> 120347921 [ITGA1]/120348682 [ITGA1]
- 120333878 [LAMA1_2] group (120333878 [LAMA1_2], 120340896 [LAMA3_5], 120341345 [LAMA3_5], 120327710 [LAMB2], 120346186 [LAMC1]) -> 120347921 [ITGA1]/120348682 [ITGA1]
- 120342369 [COL2A] group -> 120344820 [ITGA2]/120346114 [ITGA2]
- 120333878 [LAMA1_2] group -> 120344820 [ITGA2]/120346114 [ITGA2]
- 120333878 [LAMA1_2] group -> 120326370 [ITGA6]/120337810 [ITGA6]
- 120342369 [COL2A] group -> 120325516 [ITGA11]/120339993 [ITGA11]/120339998 [ITGA11]
- 120333878 [LAMA1_2] group -> 120326370 [ITGA6]/120337810 [ITGA6]
- the complex of 120341293 [FREM1_2] + 120347789 [FRAS1] -> 120342590 [ITGA8]
- 120328573 [COL4A] group (120342369 [COL2A], 120328573 [COL4A], 120328994 [COL4A], 120339502 [COL6A], 120346134 [COL6A], 120346184 [COL6A], 120334166 [COL9A], 120334805 [THBS2S], 120346436 [THBS2S], 120348343 [THBS2S], 120341293 [FREM1_2], 120345319 [FBN1], 120348319 [FBN1], 120332853 [FGG], 120333878 [LAMA1_2], 120340896 [LAMA3_5], 120341345 [LAMA3_5], 120327710 [LAMB2], 120346186 [LAMC1], 120338879 [RELN], 120326371 [THBS1], 120326265 [C3], 120333779 [C3], 120344170 [C3], 120345662 [C3], 120343047 [VWF], 120347789 [FRAS1]) -> 120325516 [ITGA11] group (120325516 [ITGA11], 120339993 [ITGA11], 120339998 [ITGA11], 120326370 [ITGA6], 120337810 [ITGA6], 120347921 [ITGA1], 120348682 [ITGA1], 120344820 [ITGA2], 120346114 [ITGA2], 120344822 [ITGA9], 120344823 [ITGA9], 120342590 [ITGA8])
- 120325516 [ITGA11] group -> 120332624 [TLN]; 120347046 [VCL]; 120342004 [PXN]; 120330807 [ACTN1_4]/120330932 [ACTN1_4]; 120330778 [FERMT2]; the complex of 120331670 [PARV] + 120327767 [LIMS1_2] + 120329884 [ILK]/120329960 [ILK]; 120345501 [PTK2]; 120336903 [SRC]
- 120342004 [PXN] -> 120342146 [ACTB_G1] group (120342146 [ACTB_G1], 120342222 [ACTB_G1], 120342224 [ACTB_G1], 120348530 [ACTB_G1], 120348531 [ACTB_G1], 120348686 [ACTB_G1])
- 120347046 [VCL] -> 120342146 [ACTB_G1] group
- 120332624 [TLN] -> 120342146 [ACTB_G1] group
- the complex of 120331670 [PARV] + 120327767 [LIMS1_2] + 120329884 [ILK]/120329960 [ILK] -> 120342146 [ACTB_G1] group
- 120330807 [ACTN1_4]/120330932 [ACTN1_4] -> 120342146 [ACTB_G1] group
- 120336903 [SRC] -> 120335427 [PIK3R1_2_3]/120328286 [PIK3CA_B_D]/120328689 [PIK3CA_B_D]
- 120335427 [PIK3R1_2_3]/120328286 [PIK3CA_B_D]/120328689 [PIK3CA_B_D] -> 120325727 [AKT]/120325829 [AKT] (indirect effect)
- 120325727 [AKT]/120325829 [AKT] -> 120344265 [MTOR] (phosphorylation)
- 120345501 [PTK2] -> 120335427 [PIK3R1_2_3]/120328286 [PIK3CA_B_D]/120328689 [PIK3CA_B_D]
- 120329884 [ILK]/120329960 [ILK] -| 120325724 [GSK3B] (phosphorylation)
- 120329884 [ILK]/120329960 [ILK] -> 120325727 [AKT]/120325829 [AKT] (phosphorylation)
- 120325724 [GSK3B] -| 120339862 [CTNNB1] (phosphorylation)
- 120339862 [CTNNB1] -> 120330681 [CCND2] (indirect effect)
- 120329443 [RAC1] group (120329443 [RAC1], 120329732 [RAC1], 120343527 [RAC1], 120337580 [RAC2]) -> 120342146 [ACTB_G1] group (indirect effect)
- 120328725 [CDC42]/120344505 [CDC42]/120345073 [CDC42] -> 120342146 [ACTB_G1] group (indirect effect)
- 120326297 [VEGFC_D] -> 120341244 [FLT1]/120342223 [MET]/120345924 [MET]
- 120341244 [FLT1]/120342223 [MET]/120345924 [MET] --- 120327755 [NCK2]/120327980 [NCK2]
- 120327755 [NCK2]/120327980 [NCK2] --- 120327767 [LIMS1_2]

## Genes
- 120342369: collagen alpha-1(I) chain-like isoform X1 [K19719]
- 120328573: collagen alpha-2(IV) chain-like [K06237]
- 120328994: collagen alpha-1(IV) chain-like isoform X1 [K06237]
- 120339502: collagen alpha-1(XXVIII) chain-like isoform X1 [K06238]
- 120346134: collagen alpha-1(XII) chain-like [K06238]
- 120346184: collagen alpha-6(VI) chain-like [K06238]
- 120334166: collagen alpha-2(IX) chain-like [K08131]
- 120333878: laminin subunit alpha-1-like isoform X1 [K05637]
- 120340896: laminin subunit alpha-5-like isoform X1 [K06240]
- 120341345: laminin subunit alpha-5-like isoform X1 [K06240]
- 120327710: laminin subunit beta-1-like [K06243]
- 120346186: laminin subunit gamma-1-like [K05635]
- 120347921: integrin alpha-X-like [K06480]
- 120348682: integrin alpha-1-like [K06480]
- 120344820: integrin alpha-9-like [K06481]
- 120346114: integrin alpha-2-like isoform X1 [K06481]
- 120325516: integrin alpha-E-like [K06587]
- 120339993: integrin alpha-11-like [K06587]
- 120339998: integrin alpha-11-like [K06587]
- 120338879: reelin-like isoform X1 [K06249; EC 3.4.21.-]
- 120326371: thrombospondin-1-like [K16857]
- 120334805: cartilage oligomeric matrix protein-like isoform X1 [K04659]
- 120346436: cartilage oligomeric matrix protein-like [K04659]
- 120348343: cartilage oligomeric matrix protein-like [K04659]
- 120326370: integrin alpha-6-like [K06485]
- 120337810: integrin alpha-6-like isoform X1 [K06485]
- 120344822: integrin alpha-9-like [K06585]
- 120344823: integrin alpha-9-like [K06585]
- 120326265: complement C3-like [K03990]
- 120333779: complement C3-like [K03990]
- 120344170: A.superbus venom factor 1-like [K03990]
- 120345662: complement C3-like [K03990]
- 120332853: fibrinogen-like protein 1 [K03905]
- 120345319: uncharacterized protein LOC120345319 isoform X1 [K06825]
- 120348319: uncharacterized protein LOC120348319 isoform X1 [K06825]
- 120347789: extracellular matrix protein FRAS1-like [K23379]
- 120341293: FRAS1-related extracellular matrix protein 1-like [K23380]
- 120342590: integrin alpha-V-like isoform X1 [K06584]
- 120343047: von Willebrand factor-like isoform X1 [K03900]
- 120332624: talin-2-like isoform X1 [K06271]
- 120342004: paxillin-like isoform X1 [K05760]
- 120347046: vinculin-like isoform X1 [K05700]
- 120330807: alpha-actinin-1-like isoform X1 [K05699]
- 120330932: alpha-actinin-1-like [K05699]
- 120330778: fermitin family homolog 2-like [K17083]
- 120331670: beta-parvin-like [K06275]
- 120329884: integrin-linked protein kinase-like [K06272; EC 2.7.11.1]
- 120329960: integrin-linked protein kinase-like [K06272; EC 2.7.11.1]
- 120327767: LIM and senescent cell antigen-like-containing domain protein 1 [K23354]
- 120342146: actin, cytoplasmic 1-like [K05692]
- 120342222: actin, cytoplasmic [K05692]
- 120342224: actin, cytoplasmic 1 [K05692]
- 120348530: actin, cytoplasmic [K05692]
- 120348531: actin, cytoplasmic-like isoform X1 [K05692]
- 120348686: actin, cytoplasmic-like [K05692]
- 120329443: ras-related protein Rac1 [K04392]
- 120329732: ras-related C3 botulinum toxin substrate 1-like [K04392]
- 120343527: ras-related C3 botulinum toxin substrate 1-like [K04392]
- 120337580: ras-related C3 botulinum toxin substrate 2-like [K07860]
- 120328725: cell division control protein 42 homolog isoform X1 [K04393]
- 120344505: cdc42 homolog [K04393]
- 120345073: cdc42 homolog [K04393]
- 120325724: glycogen synthase kinase-3 beta-like [K03083; EC 2.7.11.26]
- 120339862: catenin beta-1-like [K02105]
- 120330681: G1/S-specific cyclin-D2-like [K10151]
- 120325727: RAC-gamma serine/threonine-protein kinase-like [K04456; EC 2.7.11.1]
- 120325829: RAC-gamma serine/threonine-protein kinase-like [K04456; EC 2.7.11.1]
- 120344265: serine/threonine-protein kinase mTOR-like [K07203; EC 2.7.11.1]
- 120345501: focal adhesion kinase 1-like isoform X1 [K05725; EC 2.7.10.2]
- 120336903: tyrosine-protein kinase JAK2-like [K05704; EC 2.7.10.2]
- 120328286: phosphatidylinositol 4,5-bisphosphate 3-kinase catalytic subunit beta isoform-like [K00922; EC 2.7.1.153]
- 120328689: LOW QUALITY PROTEIN: phosphatidylinositol 4,5-bisphosphate 3-kinase catalytic subunit alpha isoform-like [K00922; EC 2.7.1.153]
- 120335427: LOW QUALITY PROTEIN: phosphatidylinositol 3-kinase regulatory subunit gamma-like [K02649]
- 120326297: vascular endothelial growth factor C-like [K05449]
- 120341244: vascular endothelial growth factor receptor 2-like [K05096; EC 2.7.10.1]
- 120342223: hepatocyte growth factor receptor-like [K05099; EC 2.7.10.1]
- 120345924: hepatocyte growth factor receptor-like isoform X1 [K05099; EC 2.7.10.1]
- 120327755: cytoplasmic protein NCK1-like isoform X1 [K19862]
- 120327980: cytoplasmic protein NCK1-like isoform X1 [K19862]

Name of this pathway: Integrin signaling - Styela clava (leathery sea squirt)
KEGG pathway sclv04518
